A KEGG organism pathway
Organism: Pseudozyma flocculosa (Eukaryotes > Fungi > Basidiomycetes > Ustilaginomycetes)
Derived from the reference map by orthology, which does not show that the pathway is active here.

Interactions and regulation (reference wiring, genes placed by orthology)
  Key: -> activation, -| inhibition, => induced expression, =| repressed expression, --- binding, -+- dissociation, ..> indirect effect, -/- lost interaction, ... state change.
  PFL1_03461 [RAPTOR] --- PFL1_06580 [MTOR]
  PFL1_06580 [MTOR] --- PFL1_06392 [MLST8]
  the complex of PFL1_03461 [RAPTOR] + PFL1_06580 [MTOR] + PFL1_06392 [MLST8] -| the complex of PFL1_04724 [ULK2] + PFL1_03024 [ATG13] + PFL1_06548 [ATG11] + PFL1_05567 [ATG101] (phosphorylation)
  the complex of PFL1_03461 [RAPTOR] + PFL1_06580 [MTOR] + PFL1_06392 [MLST8] -> PFL1_01951 [IGBP1]
  PFL1_01951 [IGBP1] -> PFL1_00741 [PPP2C]
  PFL1_00741 [PPP2C] -| the complex of PFL1_04724 [ULK2] + PFL1_03024 [ATG13] + PFL1_06548 [ATG11] + PFL1_05567 [ATG101] (dephosphorylation)
  PFL1_04724 [ULK2] -> PFL1_03024 [ATG13]
  PFL1_03024 [ATG13] --- PFL1_05567 [ATG101]; PFL1_06548 [ATG11]
  PFL1_06548 [ATG11] --- PFL1_05567 [ATG101]
  PFL1_06221 [PIK3C3] -> 1-Phosphatidyl-D-myo-inositol (phosphorylation)
  PFL1_02769 [ATG10L] -> PFL1_02497 [ATG12]
  PFL1_01656 [ATG5] --- PFL1_02497 [ATG12]
  PFL1_05160 [ATG16L1] --- the complex of PFL1_02497 [ATG12] + PFL1_01656 [ATG5]
  the complex of PFL1_05160 [ATG16L1] + PFL1_02497 [ATG12] + PFL1_01656 [ATG5] -> PFL1_05134 [GABARAP] (indirect effect)
  the complex of PFL1_05160 [ATG16L1] + PFL1_02497 [ATG12] + PFL1_01656 [ATG5] -> PFL1_00462 [ATG3]
  PFL1_00462 [ATG3] -> PFL1_05134 [GABARAP]
  PFL1_03172 [ATG4] -> PFL1_05134 [GABARAP]
  PFL1_03172 [ATG4] -| the complex of PFL1_05134 [GABARAP] + Phosphatidylethanolamine
  PFL1_04299 [ATG7] -> PFL1_02497 [ATG12]; PFL1_05134 [GABARAP]

Genes
  PFL1_03461: hypothetical protein [K07204]
  PFL1_06580: hypothetical protein [K07203; EC 2.7.11.1]
  PFL1_06392: hypothetical protein [K08266]
  PFL1_04724: hypothetical protein [K08269; EC 2.7.11.1]
  PFL1_03024: hypothetical protein [K08331]
  PFL1_05567: hypothetical protein [K19730]
  PFL1_06548: hypothetical protein [K08330]
  PFL1_01951: hypothetical protein [K17606]
  PFL1_00741: hypothetical protein [K04382; EC 3.1.3.16]
  PFL1_05637: hypothetical protein [K17907]
  PFL1_04254: hypothetical protein [K17906]
  PFL1_02770: hypothetical protein [K17908]
  PFL1_03309: hypothetical protein [K08334]
  PFL1_06221: hypothetical protein [K00914; EC 2.7.1.137]
  PFL1_00900: hypothetical protein [K08333; EC 2.7.11.1]
  PFL1_02497: hypothetical protein [K08336]
  PFL1_01656: hypothetical protein [K08339]
  PFL1_05160: hypothetical protein [K17890]
  PFL1_04299: hypothetical protein [K08337]
  PFL1_02769: hypothetical protein [K17888]
  PFL1_00462: hypothetical protein [K08343]
  PFL1_05134: hypothetical protein [K08341]
  PFL1_03172: hypothetical protein [K08342; EC 3.4.22.-]

Name of this pathway: Autophagy - other - Pseudozyma flocculosa
KEGG pathway pfp04136
Class: Cellular Processes > Transport and catabolism
